CMP-3-deoxy-D-manno-octulosonate biosynthesis

Organism: Prunus avium
Source: SweetcherryCyc enzyme list, placed on PMN pathways by enzyme name (computationally predicted pathway/genome database)

Reaction steps:
1. D-ribulose 5-phosphate => aldehydo-D-arabinose 5-phosphate (EC 5.3.1.13; DARAB5PISOM-RXN)
   enzyme: D-arabinose 5-phosphate isomerase, encoded by PAV_SC0001605.1_G100.1.BR, PAV_SC0000583.1_G790.1.MK
2. aldehydo-D-arabinose 5-phosphate <=> D-arabinofuranose 5-phosphate (RXN-16804; spontaneous)
3. D-arabinofuranose 5-phosphate + H2O + phosphoenolpyruvate => 3-deoxy-D-manno-octulosonate 8-phosphate + phosphate (EC 2.5.1.55; KDO-8PSYNTH-RXN)
   enzyme: 3-deoxy-D-manno-octulosonate 8-phosphate synthase, encoded by PAV_SC0000497.1_G200.1.MK, PAV_SC0000582.1_G300.1.MK
4. 3-deoxy-D-manno-octulosonate 8-phosphate + H2O => 3-deoxy-α-D-manno-2-octulosonate + phosphate (EC 3.1.3.45; KDO-8PPHOSPHAT-RXN)
   no enzyme is linked to this step in the database
5. 3-deoxy-α-D-manno-2-octulosonate + CTP => CMP-3-deoxy-β-D-manno-octulosonate + diphosphate (EC 2.7.7.38; CPM-KDOSYNTH-RXN)
   enzyme: 3-deoxy-manno-octulosonate cytidylyltransferase, encoded by PAV_SC0001305.1_G580.1.MK, PAV_SC0002828.1_G450.1.MK

Genes (6): PAV_SC0001605.1_G100.1.BR, SETH3, PAV_SC0000497.1_G200.1.MK, PAV_SC0000582.1_G300.1.MK, PAV_SC0001305.1_G580.1.MK, PAV_SC0002828.1_G450.1.MK

Identifier: PWY-1269
Synonyms: CMP-Kdo biosynthesis I
Pathway class: CMP-3-deoxy-D-manno-octulosonate Biosynthesis
Linked pathways: CMP-3-deoxy-β-D-manno-octulosonate -> Kdo transfer to lipid IVA I
Evidence in the reference record: experimental

Summary (from the reference record of this pathway):
This pathway is almost identical to CMP-KDO biosynthesis II (from D-arabinose 5-phosphate), were it not for the first step (D-arabinose 5-phosphate ← D-ribulose 5-phosphate) which has not been shown to exist in plants yet. The existence of a potential arabinose 5-phosphate isomerase has however been postulated, and a gene sharing sequence homology with the E. coli gene (kdsD) encoding this enzyme has been brought forward [PMID 15070398].
